Pathway: Tyrosine metabolism - Aminirod propionatiphilus
KEGG pathway aprp00350
Organism: Aminirod propionatiphilus (Prokaryotes > Bacteria > Synergistota > Aminirod)
Derived from the reference map by orthology, which does not show that the pathway is active here.
Class: Metabolism > Amino acid metabolism

## Reactions
  L-Tyrosine <=> 3-(4-Hydroxyphenyl)pyruvate. L-Tyrosine + 2-Oxoglutarate <=> 3-(4-Hydroxyphenyl)pyruvate + L-Glutamate (R00734, EC 2.6.1.1, 2.6.1.9). Catalysed by aspartate aminotransferase: KIH16_11890; histidinol-phosphate aminotransferase: KIH16_06295, hisC (KIH16_06860), hisC (KIH16_14015).
  L-Tyrosine <=> Phenol. L-Tyrosine + H2O <=> Phenol + Pyruvate + Ammonia (R00728, EC 4.1.99.2). Catalysed by tyrosine phenol-lyase: KIH16_11830.
  3,4-Dihydroxyphenylethyleneglycol <=> 3,4-Dihydroxymandelaldehyde. 3,4-Dihydroxyphenylethyleneglycol + NAD+ <=> 3,4-Dihydroxymandelaldehyde + NADH + H+ (R04880, EC 1.1.1.1). Catalysed by alcohol dehydrogenase: KIH16_12150.
